Regulon: Thhalv10004973m.g targets
Species: Eutrema salsugineum
Database: PlantRegMap
Method: promoter scan with the factor's binding motif, no further support

Genes with the motif in their promoter (1409):
Thhalv10000009m.g, Thhalv10000016m.g, Thhalv10000020m.g, Thhalv10000028m.g, Thhalv10000051m.g, Thhalv10000065m.g, Thhalv10000074m.g, Thhalv10000075m.g, Thhalv10000086m.g, Thhalv10000112m.g, Thhalv10000153m.g, Thhalv10000157m.g, Thhalv10000176m.g, Thhalv10000182m.g, Thhalv10000186m.g, Thhalv10000202m.g, Thhalv10000222m.g, Thhalv10000237m.g, Thhalv10000244m.g, Thhalv10000257m.g, Thhalv10000283m.g, Thhalv10000293m.g, Thhalv10000297m.g, Thhalv10000321m.g, Thhalv10000329m.g,
Thhalv10000330m.g, Thhalv10000355m.g, Thhalv10000361m.g, Thhalv10000369m.g, Thhalv10000370m.g, Thhalv10000374m.g, Thhalv10000385m.g, Thhalv10000403m.g, Thhalv10000415m.g, Thhalv10000421m.g, Thhalv10000430m.g, Thhalv10000431m.g, Thhalv10000440m.g, Thhalv10000459m.g, Thhalv10000538m.g, Thhalv10000548m.g, Thhalv10000557m.g, Thhalv10000558m.g, Thhalv10000559m.g, Thhalv10000570m.g, Thhalv10000573m.g, Thhalv10000578m.g, Thhalv10000627m.g, Thhalv10000654m.g, Thhalv10000670m.g,
Thhalv10000673m.g, Thhalv10000680m.g, Thhalv10000686m.g, Thhalv10000688m.g, Thhalv10000707m.g, Thhalv10000716m.g, Thhalv10000727m.g, Thhalv10000728m.g, Thhalv10000748m.g, Thhalv10000776m.g, Thhalv10000790m.g, Thhalv10000793m.g, Thhalv10000816m.g, Thhalv10000819m.g, Thhalv10000828m.g, Thhalv10000836m.g, Thhalv10000853m.g, Thhalv10000905m.g, Thhalv10000969m.g, Thhalv10000977m.g, Thhalv10001044m.g, Thhalv10001063m.g, Thhalv10001065m.g, Thhalv10001098m.g, Thhalv10001108m.g,
Thhalv10001110m.g, Thhalv10001173m.g, Thhalv10001190m.g, Thhalv10001207m.g, Thhalv10001208m.g, Thhalv10001219m.g, Thhalv10001228m.g, Thhalv10001245m.g, Thhalv10001269m.g, Thhalv10001278m.g, Thhalv10001286m.g, Thhalv10001399m.g, Thhalv10001435m.g, Thhalv10001530m.g, Thhalv10001598m.g, Thhalv10001599m.g, Thhalv10001616m.g, Thhalv10001627m.g, Thhalv10001638m.g, Thhalv10001677m.g, Thhalv10001724m.g, Thhalv10001750m.g, Thhalv10001790m.g, Thhalv10001792m.g, Thhalv10001802m.g,
Thhalv10001810m.g, Thhalv10001825m.g, Thhalv10001841m.g, Thhalv10001842m.g, Thhalv10001848m.g, Thhalv10001875m.g, Thhalv10001936m.g, Thhalv10001946m.g, Thhalv10002009m.g, Thhalv10002034m.g, Thhalv10002064m.g, Thhalv10002092m.g, Thhalv10002115m.g, Thhalv10002155m.g, Thhalv10002158m.g, Thhalv10002173m.g, Thhalv10002193m.g, Thhalv10002197m.g, Thhalv10002203m.g, Thhalv10002233m.g, Thhalv10002235m.g, Thhalv10002236m.g, Thhalv10002274m.g, Thhalv10002293m.g, Thhalv10002332m.g,
Thhalv10002379m.g, Thhalv10002394m.g, Thhalv10002459m.g, Thhalv10002461m.g, Thhalv10002491m.g, Thhalv10002494m.g, Thhalv10002511m.g, Thhalv10002518m.g, Thhalv10002553m.g, Thhalv10002559m.g, Thhalv10002565m.g, Thhalv10002569m.g, Thhalv10002573m.g, Thhalv10002589m.g, Thhalv10002599m.g, Thhalv10002659m.g, Thhalv10002665m.g, Thhalv10002674m.g, Thhalv10002690m.g, Thhalv10002707m.g, Thhalv10002742m.g, Thhalv10002749m.g, Thhalv10002766m.g, Thhalv10002771m.g, Thhalv10002792m.g,
Thhalv10002806m.g, Thhalv10002813m.g, Thhalv10002819m.g, Thhalv10002826m.g, Thhalv10002827m.g, Thhalv10002828m.g, Thhalv10002847m.g, Thhalv10002852m.g, Thhalv10002887m.g, Thhalv10002892m.g, Thhalv10002893m.g, Thhalv10002902m.g, Thhalv10002907m.g, Thhalv10002930m.g, Thhalv10002948m.g, Thhalv10002972m.g, Thhalv10002979m.g, Thhalv10002984m.g, Thhalv10002988m.g, Thhalv10002995m.g, Thhalv10003034m.g, Thhalv10003035m.g, Thhalv10003043m.g, Thhalv10003060m.g, Thhalv10003063m.g,
Thhalv10003065m.g, Thhalv10003072m.g, Thhalv10003119m.g, Thhalv10003130m.g, Thhalv10003153m.g, Thhalv10003163m.g, Thhalv10003173m.g, Thhalv10003186m.g, Thhalv10003193m.g, Thhalv10003229m.g, Thhalv10003285m.g, Thhalv10003290m.g, Thhalv10003324m.g, Thhalv10003331m.g, Thhalv10003343m.g, Thhalv10003352m.g, Thhalv10003356m.g, Thhalv10003360m.g, Thhalv10003362m.g, Thhalv10003389m.g, Thhalv10003391m.g, Thhalv10003403m.g, Thhalv10003427m.g, Thhalv10003428m.g, Thhalv10003431m.g,
Thhalv10003437m.g, Thhalv10003444m.g, Thhalv10003487m.g, Thhalv10003488m.g, Thhalv10003490m.g, Thhalv10003495m.g, Thhalv10003517m.g, Thhalv10003519m.g, Thhalv10003534m.g, Thhalv10003540m.g, Thhalv10003543m.g, Thhalv10003552m.g, Thhalv10003587m.g, Thhalv10003653m.g, Thhalv10003667m.g, Thhalv10003670m.g, Thhalv10003732m.g, Thhalv10003736m.g, Thhalv10003755m.g, Thhalv10003756m.g, Thhalv10003778m.g, Thhalv10003843m.g, Thhalv10003873m.g, Thhalv10003900m.g, Thhalv10003911m.g,
Thhalv10003926m.g, Thhalv10003978m.g, Thhalv10003979m.g, Thhalv10003983m.g, Thhalv10004025m.g, Thhalv10004067m.g, Thhalv10004160m.g, Thhalv10004166m.g, Thhalv10004167m.g, Thhalv10004260m.g, Thhalv10004303m.g, Thhalv10004346m.g, Thhalv10004411m.g, Thhalv10004426m.g, Thhalv10004502m.g, Thhalv10004508m.g, Thhalv10004514m.g, Thhalv10004561m.g, Thhalv10004564m.g, Thhalv10004591m.g, Thhalv10004596m.g, Thhalv10004601m.g, Thhalv10004667m.g, Thhalv10004705m.g, Thhalv10004720m.g,
Thhalv10004729m.g, Thhalv10004733m.g, Thhalv10004735m.g, Thhalv10004753m.g, Thhalv10004797m.g, Thhalv10004870m.g, Thhalv10004903m.g, Thhalv10004936m.g, Thhalv10004946m.g, Thhalv10004958m.g, Thhalv10004981m.g, Thhalv10005002m.g, Thhalv10005081m.g, Thhalv10005092m.g, Thhalv10005105m.g, Thhalv10005108m.g, Thhalv10005125m.g, Thhalv10005154m.g, Thhalv10005170m.g, Thhalv10005174m.g, Thhalv10005252m.g, Thhalv10005268m.g, Thhalv10005272m.g, Thhalv10005293m.g, Thhalv10005298m.g,
Thhalv10005307m.g, Thhalv10005317m.g, Thhalv10005331m.g, Thhalv10005335m.g, Thhalv10005364m.g, Thhalv10005372m.g, Thhalv10005436m.g, Thhalv10005465m.g, Thhalv10005472m.g, Thhalv10005521m.g, Thhalv10005535m.g, Thhalv10005562m.g, Thhalv10005582m.g, Thhalv10005635m.g, Thhalv10005668m.g, Thhalv10005685m.g, Thhalv10005688m.g, Thhalv10005694m.g, Thhalv10005758m.g, Thhalv10005810m.g, Thhalv10005854m.g, Thhalv10005920m.g, Thhalv10005928m.g, Thhalv10005934m.g, Thhalv10006074m.g,
Thhalv10006082m.g, Thhalv10006087m.g, Thhalv10006172m.g, Thhalv10006176m.g, Thhalv10006200m.g, Thhalv10006206m.g, Thhalv10006276m.g, Thhalv10006291m.g, Thhalv10006319m.g, Thhalv10006323m.g, Thhalv10006362m.g, Thhalv10006371m.g, Thhalv10006380m.g, Thhalv10006381m.g, Thhalv10006422m.g, Thhalv10006479m.g, Thhalv10006480m.g, Thhalv10006492m.g, Thhalv10006501m.g, Thhalv10006519m.g, Thhalv10006551m.g, Thhalv10006573m.g, Thhalv10006588m.g, Thhalv10006594m.g, Thhalv10006599m.g,
Thhalv10006614m.g, Thhalv10006620m.g, Thhalv10006630m.g, Thhalv10006633m.g, Thhalv10006636m.g, Thhalv10006639m.g, Thhalv10006650m.g, Thhalv10006653m.g, Thhalv10006705m.g, Thhalv10006716m.g, Thhalv10006733m.g, Thhalv10006747m.g, Thhalv10006776m.g, Thhalv10006816m.g, Thhalv10006817m.g, Thhalv10006826m.g, Thhalv10006892m.g, Thhalv10006906m.g, Thhalv10006932m.g, Thhalv10006944m.g, Thhalv10006951m.g, Thhalv10006981m.g, Thhalv10006994m.g, Thhalv10006998m.g, Thhalv10007020m.g,
Thhalv10007025m.g, Thhalv10007042m.g, Thhalv10007046m.g, Thhalv10007048m.g, Thhalv10007053m.g, Thhalv10007056m.g, Thhalv10007090m.g, Thhalv10007111m.g, Thhalv10007138m.g, Thhalv10007186m.g, Thhalv10007194m.g, Thhalv10007233m.g, Thhalv10007252m.g, Thhalv10007261m.g, Thhalv10007278m.g, Thhalv10007283m.g, Thhalv10007293m.g, Thhalv10007305m.g, Thhalv10007340m.g, Thhalv10007356m.g, Thhalv10007361m.g, Thhalv10007366m.g, Thhalv10007385m.g, Thhalv10007401m.g, Thhalv10007427m.g,
Thhalv10007501m.g, Thhalv10007516m.g, Thhalv10007530m.g, Thhalv10007548m.g, Thhalv10007589m.g, Thhalv10007602m.g, Thhalv10007619m.g, Thhalv10007648m.g, Thhalv10007651m.g, Thhalv10007681m.g, Thhalv10007712m.g, Thhalv10007728m.g, Thhalv10007732m.g, Thhalv10007745m.g, Thhalv10007775m.g, Thhalv10007816m.g, Thhalv10007819m.g, Thhalv10007880m.g, Thhalv10007899m.g, Thhalv10007955m.g, Thhalv10007999m.g, Thhalv10008046m.g, Thhalv10008078m.g, Thhalv10008116m.g, Thhalv10008126m.g,
Thhalv10008129m.g, Thhalv10008146m.g, Thhalv10008184m.g, Thhalv10008196m.g, Thhalv10008200m.g, Thhalv10008219m.g, Thhalv10008312m.g, Thhalv10008335m.g, Thhalv10008356m.g, Thhalv10008369m.g, Thhalv10008381m.g, Thhalv10008387m.g, Thhalv10008399m.g, Thhalv10008406m.g, Thhalv10008437m.g, Thhalv10008540m.g, Thhalv10008546m.g, Thhalv10008556m.g, Thhalv10008580m.g, Thhalv10008588m.g, Thhalv10008627m.g, Thhalv10008668m.g, Thhalv10008694m.g, Thhalv10008752m.g, Thhalv10008779m.g,
Thhalv10008823m.g, Thhalv10008828m.g, Thhalv10008831m.g, Thhalv10008838m.g, Thhalv10008849m.g, Thhalv10008879m.g, Thhalv10008891m.g, Thhalv10008923m.g, Thhalv10008928m.g, Thhalv10008930m.g, Thhalv10009040m.g, Thhalv10009055m.g, Thhalv10009214m.g, Thhalv10009232m.g, Thhalv10009287m.g, Thhalv10009296m.g, Thhalv10009354m.g, Thhalv10009384m.g, Thhalv10009403m.g, Thhalv10009433m.g, Thhalv10009435m.g, Thhalv10009440m.g, Thhalv10009456m.g, Thhalv10009475m.g, Thhalv10009486m.g,
Thhalv10009515m.g, Thhalv10009522m.g, Thhalv10009580m.g, Thhalv10009596m.g, Thhalv10009598m.g, Thhalv10009666m.g, Thhalv10009671m.g, Thhalv10009694m.g, Thhalv10009711m.g, Thhalv10009717m.g, Thhalv10009719m.g, Thhalv10009778m.g, Thhalv10009781m.g, Thhalv10009815m.g, Thhalv10009816m.g, Thhalv10009835m.g, Thhalv10009902m.g, Thhalv10009912m.g, Thhalv10009924m.g, Thhalv10009938m.g, Thhalv10009943m.g, Thhalv10009952m.g, Thhalv10009967m.g, Thhalv10009968m.g, Thhalv10009969m.g,
Thhalv10009976m.g, Thhalv10009980m.g, Thhalv10009992m.g, Thhalv10010005m.g, Thhalv10010024m.g, Thhalv10010026m.g, Thhalv10010060m.g, Thhalv10010075m.g, Thhalv10010099m.g, Thhalv10010102m.g, Thhalv10010148m.g, Thhalv10010169m.g, Thhalv10010188m.g, Thhalv10010198m.g, Thhalv10010213m.g, Thhalv10010221m.g, Thhalv10010225m.g, Thhalv10010264m.g, Thhalv10010282m.g, Thhalv10010312m.g, Thhalv10010315m.g, Thhalv10010397m.g, Thhalv10010400m.g, Thhalv10010491m.g, Thhalv10010561m.g,
Thhalv10010580m.g, Thhalv10010589m.g, Thhalv10010601m.g, Thhalv10010605m.g, Thhalv10010610m.g, Thhalv10010616m.g, Thhalv10010630m.g, Thhalv10010670m.g, Thhalv10010675m.g, Thhalv10010694m.g, Thhalv10010727m.g, Thhalv10010734m.g, Thhalv10010773m.g, Thhalv10010800m.g, Thhalv10010810m.g, Thhalv10010921m.g, Thhalv10010924m.g, Thhalv10010930m.g, Thhalv10010952m.g, Thhalv10010978m.g, Thhalv10011028m.g, Thhalv10011070m.g, Thhalv10011138m.g, Thhalv10011167m.g, Thhalv10011192m.g,
Thhalv10011244m.g, Thhalv10011252m.g, Thhalv10011254m.g, Thhalv10011307m.g, Thhalv10011322m.g, Thhalv10011323m.g, Thhalv10011335m.g, Thhalv10011343m.g, Thhalv10011345m.g, Thhalv10011350m.g, Thhalv10011357m.g, Thhalv10011362m.g, Thhalv10011366m.g, Thhalv10011376m.g, Thhalv10011398m.g, Thhalv10011428m.g, Thhalv10011432m.g, Thhalv10011441m.g, Thhalv10011453m.g, Thhalv10011458m.g, Thhalv10011468m.g, Thhalv10011479m.g, Thhalv10011513m.g, Thhalv10011572m.g, Thhalv10011580m.g,
Thhalv10011638m.g, Thhalv10011640m.g, Thhalv10011645m.g, Thhalv10011651m.g, Thhalv10011663m.g, Thhalv10011690m.g, Thhalv10011720m.g, Thhalv10011721m.g, Thhalv10011735m.g, Thhalv10011754m.g, Thhalv10011812m.g, Thhalv10011820m.g, Thhalv10011854m.g, Thhalv10011900m.g, Thhalv10011937m.g, Thhalv10011944m.g, Thhalv10011965m.g, Thhalv10011975m.g, Thhalv10011982m.g, Thhalv10011993m.g, Thhalv10011996m.g, Thhalv10012016m.g, Thhalv10012022m.g, Thhalv10012140m.g, Thhalv10012144m.g,
Thhalv10012158m.g, Thhalv10012176m.g, Thhalv10012185m.g, Thhalv10012199m.g, Thhalv10012207m.g, Thhalv10012218m.g, Thhalv10012229m.g, Thhalv10012237m.g, Thhalv10012239m.g, Thhalv10012270m.g, Thhalv10012287m.g, Thhalv10012298m.g, Thhalv10012303m.g, Thhalv10012317m.g, Thhalv10012338m.g, Thhalv10012339m.g, Thhalv10012363m.g, Thhalv10012394m.g, Thhalv10012400m.g, Thhalv10012439m.g, Thhalv10012447m.g, Thhalv10012451m.g, Thhalv10012568m.g, Thhalv10012619m.g, Thhalv10012621m.g,
Thhalv10012634m.g, Thhalv10012635m.g, Thhalv10012642m.g, Thhalv10012647m.g, Thhalv10012665m.g, Thhalv10012736m.g, Thhalv10012771m.g, Thhalv10012856m.g, Thhalv10012868m.g, Thhalv10012951m.g, Thhalv10012958m.g, Thhalv10012972m.g, Thhalv10012996m.g, Thhalv10013022m.g, Thhalv10013035m.g, Thhalv10013047m.g, Thhalv10013049m.g, Thhalv10013050m.g, Thhalv10013054m.g, Thhalv10013076m.g, Thhalv10013115m.g, Thhalv10013122m.g, Thhalv10013125m.g, Thhalv10013127m.g, Thhalv10013156m.g,
Thhalv10013162m.g, Thhalv10013189m.g, Thhalv10013211m.g, Thhalv10013222m.g, Thhalv10013240m.g, Thhalv10013332m.g, Thhalv10013367m.g, Thhalv10013397m.g, Thhalv10013413m.g, Thhalv10013420m.g, Thhalv10013441m.g, Thhalv10013454m.g, Thhalv10013484m.g, Thhalv10013514m.g, Thhalv10013519m.g, Thhalv10013568m.g, Thhalv10013686m.g, Thhalv10013747m.g, Thhalv10013751m.g, Thhalv10013761m.g, Thhalv10013783m.g, Thhalv10013823m.g, Thhalv10013846m.g, Thhalv10013854m.g, Thhalv10013871m.g,
Thhalv10013887m.g, Thhalv10013903m.g, Thhalv10013920m.g, Thhalv10013922m.g, Thhalv10013927m.g, Thhalv10013984m.g, Thhalv10014018m.g, Thhalv10014041m.g, Thhalv10014069m.g, Thhalv10014073m.g, Thhalv10014093m.g, Thhalv10014118m.g, Thhalv10014137m.g, Thhalv10014149m.g, Thhalv10014154m.g, Thhalv10014155m.g, Thhalv10014195m.g, Thhalv10014201m.g, Thhalv10014216m.g, Thhalv10014289m.g, Thhalv10014321m.g, Thhalv10014336m.g, Thhalv10014368m.g, Thhalv10014379m.g, Thhalv10014400m.g,
Thhalv10014433m.g, Thhalv10014455m.g, Thhalv10014473m.g, Thhalv10014509m.g, Thhalv10014518m.g, Thhalv10014536m.g, Thhalv10014562m.g, Thhalv10014584m.g, Thhalv10014607m.g, Thhalv10014627m.g, Thhalv10014705m.g, Thhalv10014740m.g, Thhalv10014743m.g, Thhalv10014759m.g, Thhalv10014794m.g, Thhalv10014839m.g, Thhalv10014900m.g, Thhalv10014941m.g, Thhalv10014948m.g, Thhalv10014956m.g, Thhalv10014961m.g, Thhalv10014980m.g, Thhalv10014986m.g, Thhalv10014988m.g, Thhalv10015005m.g,
Thhalv10015013m.g, Thhalv10015031m.g, Thhalv10015081m.g, Thhalv10015085m.g, Thhalv10015138m.g, Thhalv10015185m.g, Thhalv10015186m.g, Thhalv10015240m.g, Thhalv10015286m.g, Thhalv10015306m.g, Thhalv10015323m.g, Thhalv10015336m.g, Thhalv10015367m.g, Thhalv10015369m.g, Thhalv10015376m.g, Thhalv10015378m.g, Thhalv10015388m.g, Thhalv10015409m.g, Thhalv10015430m.g, Thhalv10015444m.g, Thhalv10015448m.g, Thhalv10015461m.g, Thhalv10015490m.g, Thhalv10015497m.g, Thhalv10015515m.g,
Thhalv10015533m.g, Thhalv10015544m.g, Thhalv10015594m.g, Thhalv10015608m.g, Thhalv10015621m.g, Thhalv10015632m.g, Thhalv10015654m.g, Thhalv10015673m.g, Thhalv10015680m.g, Thhalv10015695m.g, Thhalv10015698m.g, Thhalv10015712m.g, Thhalv10015769m.g, Thhalv10015774m.g, Thhalv10015792m.g, Thhalv10015814m.g, Thhalv10015819m.g, Thhalv10015830m.g, Thhalv10015844m.g, Thhalv10015851m.g, Thhalv10015852m.g, Thhalv10015877m.g, Thhalv10015882m.g, Thhalv10015941m.g, Thhalv10016020m.g,
Thhalv10016045m.g, Thhalv10016052m.g, Thhalv10016059m.g, Thhalv10016065m.g, Thhalv10016094m.g, Thhalv10016102m.g, Thhalv10016132m.g, Thhalv10016159m.g, Thhalv10016160m.g, Thhalv10016206m.g, Thhalv10016218m.g, Thhalv10016232m.g, Thhalv10016260m.g, Thhalv10016338m.g, Thhalv10016383m.g, Thhalv10016387m.g, Thhalv10016393m.g, Thhalv10016463m.g, Thhalv10016464m.g, Thhalv10016471m.g, Thhalv10016472m.g, Thhalv10016478m.g, Thhalv10016481m.g, Thhalv10016487m.g, Thhalv10016518m.g,
Thhalv10016551m.g, Thhalv10016628m.g, Thhalv10016652m.g, Thhalv10016735m.g, Thhalv10016782m.g, Thhalv10016794m.g, Thhalv10016884m.g, Thhalv10016920m.g, Thhalv10016967m.g, Thhalv10016975m.g, Thhalv10016982m.g, Thhalv10017009m.g, Thhalv10017019m.g, Thhalv10017031m.g, Thhalv10017045m.g, Thhalv10017048m.g, Thhalv10017056m.g, Thhalv10017113m.g, Thhalv10017130m.g, Thhalv10017137m.g, Thhalv10017144m.g, Thhalv10017165m.g, Thhalv10017194m.g, Thhalv10017195m.g, Thhalv10017205m.g,
Thhalv10017206m.g, Thhalv10017243m.g, Thhalv10017244m.g, Thhalv10017282m.g, Thhalv10017311m.g, Thhalv10017356m.g, Thhalv10017367m.g, Thhalv10017377m.g, Thhalv10017424m.g, Thhalv10017440m.g, Thhalv10017516m.g, Thhalv10017523m.g, Thhalv10017525m.g, Thhalv10017593m.g, Thhalv10017598m.g, Thhalv10017645m.g, Thhalv10017661m.g, Thhalv10017664m.g, Thhalv10017677m.g, Thhalv10017686m.g, Thhalv10017689m.g, Thhalv10017700m.g, Thhalv10017733m.g, Thhalv10017761m.g, Thhalv10017776m.g,
Thhalv10017810m.g, Thhalv10017812m.g, Thhalv10017828m.g, Thhalv10017850m.g, Thhalv10017857m.g, Thhalv10017884m.g, Thhalv10017887m.g, Thhalv10017893m.g, Thhalv10017896m.g, Thhalv10017897m.g, Thhalv10017901m.g, Thhalv10017945m.g, Thhalv10017950m.g, Thhalv10017985m.g, Thhalv10018010m.g, Thhalv10018050m.g, Thhalv10018057m.g, Thhalv10018059m.g, Thhalv10018075m.g, Thhalv10018093m.g, Thhalv10018107m.g, Thhalv10018123m.g, Thhalv10018182m.g, Thhalv10018192m.g, Thhalv10018202m.g,
Thhalv10018216m.g, Thhalv10018285m.g, Thhalv10018325m.g, Thhalv10018347m.g, Thhalv10018349m.g, Thhalv10018366m.g, Thhalv10018369m.g, Thhalv10018371m.g, Thhalv10018391m.g, Thhalv10018418m.g, Thhalv10018456m.g, Thhalv10018458m.g, Thhalv10018478m.g, Thhalv10018520m.g, Thhalv10018532m.g, Thhalv10018536m.g, Thhalv10018564m.g, Thhalv10018568m.g, Thhalv10018578m.g, Thhalv10018583m.g, Thhalv10018617m.g, Thhalv10018644m.g, Thhalv10018652m.g, Thhalv10018709m.g, Thhalv10018711m.g,
Thhalv10018745m.g, Thhalv10018785m.g, Thhalv10018790m.g, Thhalv10018796m.g, Thhalv10018870m.g, Thhalv10019056m.g, Thhalv10019098m.g, Thhalv10019117m.g, Thhalv10019119m.g, Thhalv10019150m.g, Thhalv10019170m.g, Thhalv10019186m.g, Thhalv10019196m.g, Thhalv10019272m.g, Thhalv10019307m.g, Thhalv10019322m.g, Thhalv10019327m.g, Thhalv10019334m.g, Thhalv10019342m.g, Thhalv10019351m.g, Thhalv10019386m.g, Thhalv10019430m.g, Thhalv10019438m.g, Thhalv10019441m.g, Thhalv10019462m.g,
Thhalv10019473m.g, Thhalv10019495m.g, Thhalv10019504m.g, Thhalv10019527m.g, Thhalv10019528m.g, Thhalv10019590m.g, Thhalv10019627m.g, Thhalv10019658m.g, Thhalv10019684m.g, Thhalv10019703m.g, Thhalv10019712m.g, Thhalv10019718m.g, Thhalv10019732m.g, Thhalv10019764m.g, Thhalv10019785m.g, Thhalv10019798m.g, Thhalv10019831m.g, Thhalv10019838m.g, Thhalv10019854m.g, Thhalv10019859m.g, Thhalv10019861m.g, Thhalv10019864m.g, Thhalv10019877m.g, Thhalv10019931m.g, Thhalv10019994m.g,
Thhalv10020048m.g, Thhalv10020061m.g, Thhalv10020076m.g, Thhalv10020094m.g, Thhalv10020099m.g, Thhalv10020134m.g, Thhalv10020198m.g, Thhalv10020240m.g, Thhalv10020251m.g, Thhalv10020265m.g, Thhalv10020287m.g, Thhalv10020316m.g, Thhalv10020324m.g, Thhalv10020330m.g, Thhalv10020359m.g, Thhalv10020360m.g, Thhalv10020409m.g, Thhalv10020428m.g, Thhalv10020429m.g, Thhalv10020435m.g, Thhalv10020451m.g, Thhalv10020479m.g, Thhalv10020503m.g, Thhalv10020526m.g, Thhalv10020536m.g,
Thhalv10020562m.g, Thhalv10020592m.g, Thhalv10020646m.g, Thhalv10020647m.g, Thhalv10020659m.g, Thhalv10020676m.g, Thhalv10020687m.g, Thhalv10020707m.g, Thhalv10020713m.g, Thhalv10020730m.g, Thhalv10020736m.g, Thhalv10020748m.g, Thhalv10020777m.g, Thhalv10020815m.g, Thhalv10020817m.g, Thhalv10020819m.g, Thhalv10020821m.g, Thhalv10020846m.g, Thhalv10020849m.g, Thhalv10020852m.g, Thhalv10020858m.g, Thhalv10020897m.g, Thhalv10020909m.g, Thhalv10020921m.g, Thhalv10020925m.g,
Thhalv10020934m.g, Thhalv10020980m.g, Thhalv10021020m.g, Thhalv10021033m.g, Thhalv10021050m.g, Thhalv10021064m.g, Thhalv10021118m.g, Thhalv10021125m.g, Thhalv10021175m.g, Thhalv10021204m.g, Thhalv10021206m.g, Thhalv10021217m.g, Thhalv10021266m.g, Thhalv10021274m.g, Thhalv10021377m.g, Thhalv10021391m.g, Thhalv10021421m.g, Thhalv10021425m.g, Thhalv10021451m.g, Thhalv10021457m.g, Thhalv10021481m.g, Thhalv10021484m.g, Thhalv10021491m.g, Thhalv10021500m.g, Thhalv10021527m.g,
Thhalv10021561m.g, Thhalv10021565m.g, Thhalv10021598m.g, Thhalv10021610m.g, Thhalv10021617m.g, Thhalv10021623m.g, Thhalv10021628m.g, Thhalv10021673m.g, Thhalv10021724m.g, Thhalv10021740m.g, Thhalv10021755m.g, Thhalv10021769m.g, Thhalv10021788m.g, Thhalv10021809m.g, Thhalv10021838m.g, Thhalv10021841m.g, Thhalv10021852m.g, Thhalv10021862m.g, Thhalv10021884m.g, Thhalv10021887m.g, Thhalv10021898m.g, Thhalv10021953m.g, Thhalv10021960m.g, Thhalv10021963m.g, Thhalv10021970m.g,
Thhalv10021981m.g, Thhalv10022011m.g, Thhalv10022026m.g, Thhalv10022075m.g, Thhalv10022083m.g, Thhalv10022098m.g, Thhalv10022103m.g, Thhalv10022117m.g, Thhalv10022127m.g, Thhalv10022137m.g, Thhalv10022149m.g, Thhalv10022150m.g, Thhalv10022151m.g, Thhalv10022165m.g, Thhalv10022181m.g, Thhalv10022187m.g, Thhalv10022201m.g, Thhalv10022223m.g, Thhalv10022238m.g, Thhalv10022243m.g, Thhalv10022270m.g, Thhalv10022286m.g, Thhalv10022297m.g, Thhalv10022308m.g, Thhalv10022314m.g,
Thhalv10022316m.g, Thhalv10022319m.g, Thhalv10022335m.g, Thhalv10022396m.g, Thhalv10022408m.g, Thhalv10022421m.g, Thhalv10022428m.g, Thhalv10022455m.g, Thhalv10022462m.g, Thhalv10022482m.g, Thhalv10022523m.g, Thhalv10022525m.g, Thhalv10022566m.g, Thhalv10022618m.g, Thhalv10022625m.g, Thhalv10022659m.g, Thhalv10022661m.g, Thhalv10022679m.g, Thhalv10022703m.g, Thhalv10022716m.g, Thhalv10022724m.g, Thhalv10022726m.g, Thhalv10022727m.g, Thhalv10022744m.g, Thhalv10022766m.g,
Thhalv10022773m.g, Thhalv10022812m.g, Thhalv10022813m.g, Thhalv10022817m.g, Thhalv10022822m.g, Thhalv10022826m.g, Thhalv10022839m.g, Thhalv10022842m.g, Thhalv10022878m.g, Thhalv10022886m.g, Thhalv10022947m.g, Thhalv10022953m.g, Thhalv10022962m.g, Thhalv10022970m.g, Thhalv10022978m.g, Thhalv10023043m.g, Thhalv10023052m.g, Thhalv10023076m.g, Thhalv10023140m.g, Thhalv10023169m.g, Thhalv10023171m.g, Thhalv10023193m.g, Thhalv10023199m.g, Thhalv10023238m.g, Thhalv10023249m.g,
Thhalv10023250m.g, Thhalv10023261m.g, Thhalv10023263m.g, Thhalv10023299m.g, Thhalv10023355m.g, Thhalv10023416m.g, Thhalv10023497m.g, Thhalv10023529m.g, Thhalv10023558m.g, Thhalv10023584m.g, Thhalv10023586m.g, Thhalv10023628m.g, Thhalv10023629m.g, Thhalv10023646m.g, Thhalv10023654m.g, Thhalv10023699m.g, Thhalv10023726m.g, Thhalv10023760m.g, Thhalv10023794m.g, Thhalv10023808m.g, Thhalv10023819m.g, Thhalv10023917m.g, Thhalv10023944m.g, Thhalv10023949m.g, Thhalv10023967m.g,
Thhalv10023978m.g, Thhalv10023995m.g, Thhalv10024013m.g, Thhalv10024069m.g, Thhalv10024093m.g, Thhalv10024099m.g, Thhalv10024102m.g, Thhalv10024110m.g, Thhalv10024112m.g, Thhalv10024156m.g, Thhalv10024174m.g, Thhalv10024184m.g, Thhalv10024193m.g, Thhalv10024229m.g, Thhalv10024234m.g, Thhalv10024235m.g, Thhalv10024252m.g, Thhalv10024254m.g, Thhalv10024274m.g, Thhalv10024286m.g, Thhalv10024312m.g, Thhalv10024323m.g, Thhalv10024325m.g, Thhalv10024345m.g, Thhalv10024373m.g,
Thhalv10024396m.g, Thhalv10024397m.g, Thhalv10024401m.g, Thhalv10024427m.g, Thhalv10024456m.g, Thhalv10024479m.g, Thhalv10024481m.g, Thhalv10024508m.g, Thhalv10024523m.g, Thhalv10024524m.g, Thhalv10024572m.g, Thhalv10024589m.g, Thhalv10024605m.g, Thhalv10024614m.g, Thhalv10024713m.g, Thhalv10024755m.g, Thhalv10024769m.g, Thhalv10024771m.g, Thhalv10024857m.g, Thhalv10024869m.g, Thhalv10024880m.g, Thhalv10024898m.g, Thhalv10025011m.g, Thhalv10025090m.g, Thhalv10025096m.g,
Thhalv10025112m.g, Thhalv10025136m.g, Thhalv10025165m.g, Thhalv10025166m.g, Thhalv10025204m.g, Thhalv10025254m.g, Thhalv10025332m.g, Thhalv10025348m.g, Thhalv10025362m.g, Thhalv10025393m.g, Thhalv10025399m.g, Thhalv10025403m.g, Thhalv10025415m.g, Thhalv10025473m.g, Thhalv10025477m.g, Thhalv10025479m.g, Thhalv10025537m.g, Thhalv10025539m.g, Thhalv10025601m.g, Thhalv10025657m.g, Thhalv10025677m.g, Thhalv10025678m.g, Thhalv10025679m.g, Thhalv10025712m.g, Thhalv10025717m.g,
Thhalv10025735m.g, Thhalv10025736m.g, Thhalv10025774m.g, Thhalv10025776m.g, Thhalv10025796m.g, Thhalv10025871m.g, Thhalv10026004m.g, Thhalv10026037m.g, Thhalv10026059m.g, Thhalv10026072m.g, Thhalv10026097m.g, Thhalv10026134m.g, Thhalv10026158m.g, Thhalv10026167m.g, Thhalv10026175m.g, Thhalv10026192m.g, Thhalv10026232m.g, Thhalv10026255m.g, Thhalv10026257m.g, Thhalv10026286m.g, Thhalv10026305m.g, Thhalv10026330m.g, Thhalv10026337m.g, Thhalv10026388m.g, Thhalv10026407m.g,
Thhalv10026431m.g, Thhalv10026503m.g, Thhalv10026511m.g, Thhalv10026547m.g, Thhalv10026557m.g, Thhalv10026573m.g, Thhalv10026577m.g, Thhalv10026596m.g, Thhalv10026609m.g, Thhalv10026626m.g, Thhalv10026632m.g, Thhalv10026639m.g, Thhalv10026660m.g, Thhalv10026665m.g, Thhalv10026668m.g, Thhalv10026728m.g, Thhalv10026741m.g, Thhalv10026745m.g, Thhalv10026751m.g, Thhalv10026756m.g, Thhalv10026793m.g, Thhalv10026794m.g, Thhalv10026796m.g, Thhalv10026817m.g, Thhalv10026834m.g,
Thhalv10026857m.g, Thhalv10026858m.g, Thhalv10026874m.g, Thhalv10026900m.g, Thhalv10026923m.g, Thhalv10026952m.g, Thhalv10026976m.g, Thhalv10026995m.g, Thhalv10026999m.g, Thhalv10027007m.g, Thhalv10027031m.g, Thhalv10027046m.g, Thhalv10027050m.g, Thhalv10027061m.g, Thhalv10027076m.g, Thhalv10027080m.g, Thhalv10027092m.g, Thhalv10027097m.g, Thhalv10027112m.g, Thhalv10027142m.g, Thhalv10027188m.g, Thhalv10027193m.g, Thhalv10027211m.g, Thhalv10027213m.g, Thhalv10027243m.g,
Thhalv10027247m.g, Thhalv10027248m.g, Thhalv10027265m.g, Thhalv10027274m.g, Thhalv10027315m.g, Thhalv10027323m.g, Thhalv10027324m.g, Thhalv10027326m.g, Thhalv10027329m.g, Thhalv10027338m.g, Thhalv10027339m.g, Thhalv10027358m.g, Thhalv10027375m.g, Thhalv10027383m.g, Thhalv10027392m.g, Thhalv10027398m.g, Thhalv10027401m.g, Thhalv10027406m.g, Thhalv10027409m.g, Thhalv10027414m.g, Thhalv10027430m.g, Thhalv10027436m.g, Thhalv10027466m.g, Thhalv10027488m.g, Thhalv10027506m.g,
Thhalv10027527m.g, Thhalv10027555m.g, Thhalv10027568m.g, Thhalv10027569m.g, Thhalv10027583m.g, Thhalv10027586m.g, Thhalv10027602m.g, Thhalv10027640m.g, Thhalv10027646m.g, Thhalv10027647m.g, Thhalv10027651m.g, Thhalv10027665m.g, Thhalv10027684m.g, Thhalv10027686m.g, Thhalv10027697m.g, Thhalv10027753m.g, Thhalv10027764m.g, Thhalv10027765m.g, Thhalv10027784m.g, Thhalv10027786m.g, Thhalv10027793m.g, Thhalv10027814m.g, Thhalv10027818m.g, Thhalv10027825m.g, Thhalv10027919m.g,
Thhalv10027951m.g, Thhalv10027970m.g, Thhalv10028007m.g, Thhalv10028024m.g, Thhalv10028029m.g, Thhalv10028042m.g, Thhalv10028061m.g, Thhalv10028069m.g, Thhalv10028085m.g, Thhalv10028111m.g, Thhalv10028123m.g, Thhalv10028126m.g, Thhalv10028133m.g, Thhalv10028185m.g, Thhalv10028205m.g, Thhalv10028206m.g, Thhalv10028219m.g, Thhalv10028253m.g, Thhalv10028316m.g, Thhalv10028323m.g, Thhalv10028343m.g, Thhalv10028347m.g, Thhalv10028367m.g, Thhalv10028393m.g, Thhalv10028441m.g,
Thhalv10028509m.g, Thhalv10028553m.g, Thhalv10028565m.g, Thhalv10028570m.g, Thhalv10028579m.g, Thhalv10028601m.g, Thhalv10028605m.g, Thhalv10028650m.g, Thhalv10028711m.g, Thhalv10028820m.g, Thhalv10028882m.g, Thhalv10028897m.g, Thhalv10028904m.g, Thhalv10028917m.g, Thhalv10028920m.g, Thhalv10028923m.g, Thhalv10028948m.g, Thhalv10028980m.g, Thhalv10029015m.g, Thhalv10029020m.g, Thhalv10029056m.g, Thhalv10029064m.g, Thhalv10029107m.g, Thhalv10029132m.g, Thhalv10029137m.g,
Thhalv10029144m.g, Thhalv10029147m.g, Thhalv10029177m.g, Thhalv10029183m.g, Thhalv10029197m.g, Thhalv10029211m.g, Thhalv10029212m.g, Thhalv10029223m.g, Thhalv10029225m.g, Thhalv10029259m.g, Thhalv10029272m.g, Thhalv10029275m.g, Thhalv10029277m.g, Thhalv10029282m.g, Thhalv10029328m.g, Thhalv10029332m.g, Thhalv10029338m.g, Thhalv10029349m.g, Thhalv10029351m.g, Thhalv10029375m.g, Thhalv10029385m.g, Thhalv10029427m.g, Thhalv10029433m.g, Thhalv10029438m.g, Thhalv10029439m.g,
Thhalv10029453m.g, Thhalv10029466m.g, Thhalv10029472m.g, Thhalv10029473m.g, Thhalv10029485m.g, Thhalv10029488m.g, Thhalv10029491m.g, Thhalv10029515m.g, Thhalv10029518m.g
